Pathway: Protein export - Papilio polytes (common Mormon)
KEGG pathway ppot03060
Organism: Papilio polytes (common Mormon) (Eukaryotes > Animals > Insects > Lepidoptera)
Projected from a reference pathway through KEGG orthologs, so not all of it need apply to this organism.
Class: Genetic Information Processing > Folding, sorting and degradation

Genes
OXA1L (106104898): mitochondrial inner membrane protein OXA1L [K03217]
Srp54k (106101168): signal recognition particle 54 kDa protein [K03106; EC 3.6.5.4]
Sec61alpha (106101909): protein transport protein Sec61 subunit alpha isoform 2 [K10956]
Sec61beta (106099596): protein transport protein Sec61 subunit beta [K09481]
Trp1 (106107632): translocation protein SEC62 isoform X1 [K12275]
Sec63 (106105558): translocation protein SEC63 homolog [K09540]
Srp14 (106103868): signal recognition particle 14 kDa protein [K03104]
Srp72 (106100079): signal recognition particle subunit SRP72 [K03108]
Srp19 (106103526): signal recognition particle 19 kDa protein [K03105]
SrpRalpha (106101569): signal recognition particle receptor subunit alpha [K13431]
SrpRbeta (106107552): signal recognition particle receptor subunit beta [K12272]
106102492: ATPase ASNA1 homolog [K01551; EC 7.3.2.7, 7.3.-.-]
106106955: Golgi to ER traffic protein 4 homolog [K23387]
106101716: ubiquitin-like protein 4A [K23388]
106111671: small glutamine-rich tetratricopeptide repeat-containing protein alpha-like [K16365]
106105109: tail-anchored protein insertion receptor WRB-like [K22384]
106111426: transmembrane protein 208-like [K27164]
Spase25 (106101321): signal peptidase complex subunit 2 [K12947; EC 3.4.-.-]
Spase22-23 (106100479): LOW QUALITY PROTEIN: signal peptidase complex subunit 3 [K12948; EC 3.4.-.-]
twr (106103762): signal peptidase complex catalytic subunit SEC11A [K13280; EC 3.4.21.89]
106104980: mitochondrial inner membrane protease subunit 1 [K09647; EC 3.4.21.-]
106106576: mitochondrial inner membrane protease subunit 2 [K09648; EC 3.4.21.-]
